One subsystem of AGORA 1.03 Veillonella ratti ACS-216-V-Col6b, a genome-scale metabolic model of Veillonella ratti ACS-216-V-Col6b: 8 reactions and 7 genes.

reaction | equation | compartment | EC | gene rule | PMID
8-amino-7-oxononanoate synthase | L-alanine + H+ + Pimeloyl-CoA <=> 8-Amino-7-oxononanoate + CO2 + CoA | cytosol | 2.3.1.47 | g.28045.CDS.1715 | -
adenosylmethionine-8-amino-7-oxononanoate transaminase | 8-Amino-7-oxononanoate + S-Adenosyl-L-methionine <=> S-Adenosyl-4-methylthio-2-oxobutanoate + 7,8-Diaminononanoate | cytosol | 2.6.1.62 | 883156.3.peg.579 | -
dethiobiotin synthase | ATP + CO2 + 7,8-Diaminononanoate => ADP + Dethiobiotin + 3 H+ + phosphate | cytosol | 6.3.3.3 | 883156.3.peg.578 | -
Biotin synthase | S-Adenosyl-L-methionine + Dethiobiotin + Sulfur => Biotin + 5-Deoxyadenosine + H+ + L-methionine | cytosol | 2.8.1.6 | 883156.3.peg.1275 | -
8-amino-7-oxononanoate synthase (pimeloyl-ACP) | L-alanine + H+ + Pimeloyl-ACP <=> 8-Amino-7-oxononanoate + acyl carrier protein + CO2 | cytosol | 2.3.1.47 | 883156.3.peg.1268 | -
biotin-[acetyl-CoA-carboxylase] ligase, irreversible | Biotinyl-5-AMP + Diphosphate => ATP + Biotin + H+ | cytosol | - | g.28045.CDS.1700 | -
biotin-carboxyl-carrier-protein:carbon-dioxide ligase (ADP-forming) | Holocarboxylase (biotin covalent bound to Lys residue of apoC) + ATP + Bicarbonate => ADP + Carboxybiotin-carboxyl-carrier protein + H+ + phosphate | cytosol | - | unknown gene and g.28045.CDS.1700 and unknown gene and g.28045.CDS.1700 | -
Biotinidase (Biotin) | Biocytin + H2O => Biotin + L-lysinium(1+) | cytosol | 3.5.1.12 | g.28045.CDS.1549 | -

Subsystem: Biotin metabolism